MapMan bin: Cellular respiration > glycolysis > methylglyoxal degradation > D-lactate dehydrogenase
Species: Digitaria exilis
Database: MapMan bin assignment (PLAZA 5.0)
Identifier: 2.1.2.4
Parent bin: Cellular respiration > glycolysis > methylglyoxal degradation

Genes assigned to this bin (2):
- Dexi2A01G0003620
- Dexi2B01G0003470
